Organism: Phyllostachys edulis
Source: MapMan bin assignment (PLAZA 5.0)

Genes assigned to this bin (8):
PH02Gene10516 PH02Gene16041 PH02Gene23515 PH02Gene23520 PH02Gene38068 PH02Gene38639 PH02Gene43436 PH02Gene47770

MapMan bin: Vesicle trafficking > Golgi-ER retrograde trafficking > Coat protein I (COPI) coatomer machinery > coat protein complex > cargo adaptor F-subcomplex > subunit beta
Identifier: 22.2.1.1.4.1
Parent bin: Vesicle trafficking > Golgi-ER retrograde trafficking > Coat protein I (COPI) coatomer machinery > coat protein complex > cargo adaptor F-subcomplex
